Organism: Homo sapiens

Components:
PPM1A (Protein phosphatase 1A, UniProt P35813)
PARS2 (Probable proline--tRNA ligase, mitochondrial, UniProt Q7L3T8)
IL25 (Interleukin-25, UniProt Q9H293)

hu.MAP: huMAP3_10009.1
Evidence: machine learning method evidence used in automatic assertion (ECO:0008004)

Complex: Predicted complex IL25-PARS2-PPM1A
Complex Portal accession: CPX-13556